Methylglyoxal degradation in Chauna torquata

Class: Secondary metabolite metabolism. Proteins placed by automatic annotation (unreviewed entries).

Sub-pathway: (R)-lactate from methylglyoxal
Step 1 of 2: lactoylglutathione lyase (EC 4.4.1.5). Genes: Glo1 (CHATOR_R02693, A0A7L0K680)
  (R)-S-lactoylglutathione = methylglyoxal + glutathione [RHEA:19069]
